Pathway: Biosynthesis of enediyne antibiotics - Methylotuvimicrobium buryatense
KEGG pathway mbur01059
Organism: Methylotuvimicrobium buryatense (Prokaryotes > Bacteria > other Gammaproteobacteria > Methylotuvimicrobium)
Genes are placed on KEGG's reference pathway by orthology. The organism may not use every step.
Class: Metabolism > Metabolism of terpenoids and polyketides

Enediyne natural products are potent antitumor antibiotics produced by a variety of Actinomycetes. Enediyne has a unique structure consisting of three building blocks: aromatic, sugar and enediyne core. The enediyne core contains two acetylenic groups conjugated to a double bond in a 9- or 10-membered ring, and it is synthesized by an iterative type I polyketide synthase and other tailoring proteins. The 10-membered enediyne such as calicheamicin also contains an allylic trisulfide group, which acts as a trigger for diradical formation. This diagram shows the biosynthesis of C-1027, maduropeptin, neocarzinostatin, kedarcidin and calicheamicin. Some aromatic moieties are synthesized via iterative type I polyketide synthases, and others are derived from chorismate and aromatic amino acids such as tyrosine and azatyrosine. Finally, the aromatic and sugar building blocks are attached to the enediyne core by acyltransferases, condensation enzymes and glucosyltransferases.

## Reactions
  Malonyl-CoA => 3-Hydroxyhexadeca-4,6,8,10,12,14-hexaenoyl-[acp]. 8 Malonyl-CoA + 7 NADPH + 7 H+ + Acyl-carrier protein <=> 3-Hydroxyhexadeca-4,6,8,10,12,14-hexaenoyl-[acp] + 8 CoA + 8 CO2 + 6 H2O + 7 NADP+ (R11435). Catalysed by enediyne polyketide synthase: EQU24_12390.
  3-Hydroxyhexadeca-4,6,8,10,12,14-hexaenoyl-[acp] => 1,3,5,7,9,11,13-Pentadecaheptaene. 3-Hydroxyhexadeca-4,6,8,10,12,14-hexaenoyl-[acp] <=> 1,3,5,7,9,11,13-Pentadecaheptaene + CO2 + Acyl-carrier protein (R11436). Catalysed by enediyne core biosynthesis thioesterase: EQU24_12395.

## Other genes on the map
  EQU24_12375: DUF1702 family protein [K21161]
  EQU24_12380: CRTAC1 family protein [K21162]
  EQU24_12385: enediyne biosynthesis protein UnbU [K21163]
